# Vesicle trafficking > post-Golgi trafficking > vesicle tethering > Golgin-mediated tethering > golgin (GC2)

Organism: Erigeron canadensis
Source: MapMan bin assignment (PLAZA 5.0)

Genes assigned to this bin (1):
- ECA233G2541

Identifier: 22.3.4.10.4
Parent bin: Vesicle trafficking > post-Golgi trafficking > vesicle tethering > Golgin-mediated tethering
